A KEGG organism pathway
Organism: Enterobacteriaceae endosymbiont of Plateumaris pusilla (Prokaryotes > Bacteria > Enterobacteria > unclassified Enterobacteriaceae)
Derived from the reference map by orthology, which does not show that the pathway is active here.

Reaction sequence 1 (genes listed for only part of it)
(1) CO2 + D-Ribulose 1,5-bisphosphate => 3-Phospho-D-glycerate. Reaction R00024. No gene is listed for this step.
(2) 3-Phospho-D-glycerate => 3-Phospho-D-glyceroyl phosphate. ATP + 3-Phospho-D-glycerate <=> ADP + 3-Phospho-D-glyceroyl phosphate (R01512, EC 2.7.2.3). Catalysed by phosphoglycerate kinase: pgk (GJT83_00690).
(3) 3-Phospho-D-glyceroyl phosphate => D-Glyceraldehyde 3-phosphate. D-Glyceraldehyde 3-phosphate + Orthophosphate + NAD+ <=> 3-Phospho-D-glyceroyl phosphate + NADH + H+ (R01061, EC 1.2.1.12). Catalysed by glyceraldehyde 3-phosphate dehydrogenase (phosphorylating): gap (GJT83_00480).
(4) D-Glyceraldehyde 3-phosphate <=> Glycerone phosphate (R01015, EC 5.3.1.1). Catalysed by triosephosphate isomerase (TIM): GJT83_01040.
(5) D-Glyceraldehyde 3-phosphate + Glycerone phosphate => D-Fructose 1,6-bisphosphate. D-Fructose 1,6-bisphosphate <=> Glycerone phosphate + D-Glyceraldehyde 3-phosphate (R01068, EC 4.1.2.13). Catalysed by fructose-bisphosphate aldolase, class II: fbaA (GJT83_00685).
(6) D-Fructose 1,6-bisphosphate => D-Fructose 6-phosphate. Reaction R00762. No gene is listed for this step.
(7) D-Fructose 6-phosphate + D-Glyceraldehyde 3-phosphate <=> D-Erythrose 4-phosphate + D-Xylulose 5-phosphate (R01067, EC 2.2.1.1). Catalysed by transketolase: tkt (GJT83_00695).
(8) D-Erythrose 4-phosphate + Glycerone phosphate => Sedoheptulose 1,7-bisphosphate. Sedoheptulose 1,7-bisphosphate <=> Glycerone phosphate + D-Erythrose 4-phosphate (R01829, EC 4.1.2.13). Catalysed by fructose-bisphosphate aldolase, class II: fbaA.
(9) From the product of step 7: D-Erythrose 4-phosphate + D-Fructose 6-phosphate => Sedoheptulose 7-phosphate + D-Glyceraldehyde 3-phosphate. Reaction R08575. No gene is listed for this step.
(10) From the product of step 8: Sedoheptulose 1,7-bisphosphate => Sedoheptulose 7-phosphate. Reaction R01845. No gene is listed for this step.
(11) Sedoheptulose 7-phosphate + D-Glyceraldehyde 3-phosphate <=> D-Ribose 5-phosphate + D-Xylulose 5-phosphate (R01641, EC 2.2.1.1). Catalysed by transketolase: tkt.
(12) D-Ribose 5-phosphate <=> D-Ribulose 5-phosphate (R01056, EC 5.3.1.6). Catalysed by ribose 5-phosphate isomerase A: rpiA (GJT83_01065).
(13) From the product of step 11: D-Xylulose 5-phosphate => D-Ribulose 5-phosphate. D-Ribulose 5-phosphate <=> D-Xylulose 5-phosphate (R01529, EC 5.1.3.1). Catalysed by ribulose-phosphate 3-epimerase: rpe (GJT83_01840).
(14) D-Ribulose 5-phosphate => D-Ribulose 1,5-bisphosphate. Reaction R01523. No gene is listed for this step.

Name of this pathway: Carbon fixation in photosynthetic organisms - Enterobacteriaceae endosymbiont of Plateumaris pusilla
KEGG pathway eep00710
Class: Metabolism > Energy metabolism
